Pathway: Citrate cycle (TCA cycle) - Aeromonas allosaccharophila
KEGG pathway aall00020
Organism: Aeromonas allosaccharophila (Prokaryotes > Bacteria > other Gammaproteobacteria > Aeromonas)
Derived from the reference map by orthology, which does not show that the pathway is active here.
Class: Metabolism > Carbohydrate metabolism

[Citrate cycle (TCA cycle, Krebs cycle) (module M00009, complete in this genome)]
1) Acetyl-CoA + Oxaloacetate <=> Citrate. Citrate + CoA <=> Acetyl-CoA + H2O + Oxaloacetate (R00351, EC 2.3.3.1, 2.3.3.5). Catalysed by citrate synthase: I6G90_06090; 2-methylcitrate synthase: prpC (I6G90_05270).
2) Citrate <=> Isocitrate. Citrate <=> cis-Aconitate + H2O (R01325, EC 4.2.1.3). Catalysed by aconitate hydratase 2 / 2-methylisocitrate dehydratase: acnB (I6G90_13880). Then: Isocitrate <=> cis-Aconitate + H2O (R01900, EC 4.2.1.3). Catalysed by aconitate hydratase 2 / 2-methylisocitrate dehydratase: acnB. Alternatively: Citrate <=> Isocitrate (R01324, EC 4.2.1.3). Catalysed by aconitate hydratase 2 / 2-methylisocitrate dehydratase: acnB.
3) Isocitrate => 2-Oxoglutarate. Isocitrate + NADP+ <=> Oxalosuccinate + NADPH + H+ (R01899, EC 1.1.1.42). Catalysed by isocitrate dehydrogenase: icd (I6G90_08370). Then: Oxalosuccinate <=> 2-Oxoglutarate + CO2 (R00268, EC 1.1.1.42). Catalysed by isocitrate dehydrogenase: icd. Alternatively: Isocitrate + NADP+ <=> 2-Oxoglutarate + CO2 + NADPH + H+ (R00267, EC 1.1.1.42). Catalysed by isocitrate dehydrogenase: icd. Alternatively: Isocitrate + NAD+ <=> 2-Oxoglutarate + CO2 + NADH + H+ (R00709, EC 1.1.1.41). Catalysed by isocitrate dehydrogenase (NAD+): I6G90_11230.
4) 2-Oxoglutarate + Enzyme N6-(lipoyl)lysine => [Dihydrolipoyllysine-residue succinyltransferase] S-succinyldihydrolipoyllysine. 2-Oxoglutarate + Thiamin diphosphate <=> 3-Carboxy-1-hydroxypropyl-ThPP + CO2 (R00621, EC 1.2.4.2). Catalysed by 2-oxoglutarate dehydrogenase E1 component: sucA (I6G90_06060). Then: 3-Carboxy-1-hydroxypropyl-ThPP + Enzyme N6-(lipoyl)lysine <=> [Dihydrolipoyllysine-residue succinyltransferase] S-succinyldihydrolipoyllysine + Thiamin diphosphate (R03316, EC 1.2.4.2). Catalysed by 2-oxoglutarate dehydrogenase E1 component: sucA. Alternatively: 2-Oxoglutarate + Enzyme N6-(lipoyl)lysine <=> [Dihydrolipoyllysine-residue succinyltransferase] S-succinyldihydrolipoyllysine + CO2 (R01700, EC 1.2.4.2). Catalysed by 2-oxoglutarate dehydrogenase E1 component: sucA.
5) [Dihydrolipoyllysine-residue succinyltransferase] S-succinyldihydrolipoyllysine <=> Succinyl-CoA + Enzyme N6-(dihydrolipoyl)lysine. Succinyl-CoA + Enzyme N6-(dihydrolipoyl)lysine <=> CoA + [Dihydrolipoyllysine-residue succinyltransferase] S-succinyldihydrolipoyllysine (R02570, EC 2.3.1.61). Catalysed by 2-oxoglutarate dehydrogenase E2 component (dihydrolipoamide succinyltransferase): odhB (I6G90_06055).
6) Enzyme N6-(dihydrolipoyl)lysine <=> Enzyme N6-(lipoyl)lysine. Enzyme N6-(dihydrolipoyl)lysine + NAD+ <=> Enzyme N6-(lipoyl)lysine + NADH + H+ (R07618, EC 1.8.1.4). Catalysed by dihydrolipoyl dehydrogenase: lpdA (I6G90_13900).
7) Succinyl-CoA <=> Succinate. ATP + Succinate + CoA <=> ADP + Orthophosphate + Succinyl-CoA (R00405, EC 6.2.1.5). Catalysed by succinyl-CoA synthetase alpha subunit: sucD (I6G90_06045); succinyl-CoA synthetase beta subunit: sucC (I6G90_06050).
8) Succinate <=> Fumarate. Quinone + Succinate <=> Hydroquinone + Fumarate (R02164, EC 1.3.5.1). Catalysed by succinate dehydrogenase flavoprotein subunit: sdhA (I6G90_06070); succinate dehydrogenase iron-sulfur subunit: I6G90_06065; succinate dehydrogenase cytochrome b subunit: sdhC (I6G90_06080); succinate dehydrogenase membrane anchor subunit: sdhD (I6G90_06075); succinate dehydrogenase flavoprotein subunit: frdA (I6G90_10715); succinate dehydrogenase iron-sulfur subunit: I6G90_10720; succinate dehydrogenase subunit C: I6G90_10725; succinate dehydrogenase subunit D: frdD (I6G90_10730).
9) Fumarate <=> (S)-Malate. (S)-Malate <=> Fumarate + H2O (R01082, EC 4.2.1.2). Catalysed by fumarate hydratase, class I: I6G90_04495.
10) (S)-Malate <=> Oxaloacetate. (S)-Malate + NAD+ <=> Oxaloacetate + NADH + H+ (R00342, EC 1.1.1.37). Catalysed by malate dehydrogenase: mdh (I6G90_18740).

[Pyruvate oxidation, pyruvate => acetyl-CoA (module M00307, complete in this genome)]
1) Pyruvate + Thiamin diphosphate => 2-(alpha-Hydroxyethyl)thiamine diphosphate. Pyruvate + Thiamin diphosphate <=> 2-(alpha-Hydroxyethyl)thiamine diphosphate + CO2 (R00014, EC 1.2.4.1). Catalysed by pyruvate dehydrogenase E1 component: aceE (I6G90_13910).
2) 2-(alpha-Hydroxyethyl)thiamine diphosphate + Enzyme N6-(lipoyl)lysine <=> [Dihydrolipoyllysine-residue acetyltransferase] S-acetyldihydrolipoyllysine + Thiamin diphosphate (R03270, EC 1.2.4.1). Catalysed by pyruvate dehydrogenase E1 component: aceE.
3) [Dihydrolipoyllysine-residue acetyltransferase] S-acetyldihydrolipoyllysine <=> Acetyl-CoA + Enzyme N6-(dihydrolipoyl)lysine. Acetyl-CoA + Enzyme N6-(dihydrolipoyl)lysine <=> CoA + [Dihydrolipoyllysine-residue acetyltransferase] S-acetyldihydrolipoyllysine (R02569, EC 2.3.1.12). Catalysed by pyruvate dehydrogenase E2 component (dihydrolipoyllysine-residue acetyltransferase): aceF (I6G90_13905).
  Alternative to steps 1-3: Pyruvate => Acetyl-CoA. Pyruvate + CoA + NAD+ <=> Acetyl-CoA + CO2 + NADH + H+ (R00209, EC 1.2.1.104). Catalysed by pyruvate dehydrogenase E1 component: aceE; dihydrolipoyl dehydrogenase: lpdA; pyruvate dehydrogenase E2 component (dihydrolipoyllysine-residue acetyltransferase): aceF. Alternatively: 2 Reduced ferredoxin + Acetyl-CoA + CO2 + 2 H+ <=> 2 Oxidized ferredoxin + Pyruvate + CoA (R01196, EC 1.2.7.1). Catalysed by pyruvate-ferredoxin/flavodoxin oxidoreductase: nifJ (I6G90_01840). Alternatively: Pyruvate + CoA + Oxidized flavodoxin <=> Acetyl-CoA + CO2 + Reduced flavodoxin (R10866, EC 1.2.8.1). Catalysed by pyruvate-ferredoxin/flavodoxin oxidoreductase: nifJ.
4) Enzyme N6-(dihydrolipoyl)lysine <=> Enzyme N6-(lipoyl)lysine. Reaction R07618 (lpdA), as in step 6 of module M00009.

[Further reactions]
  Oxaloacetate => Phosphoenolpyruvate. ATP + Oxaloacetate <=> ADP + Phosphoenolpyruvate + CO2 (R00341, EC 4.1.1.49). Catalysed by phosphoenolpyruvate carboxykinase (ATP): pckA (I6G90_13660).

[Modules complete in this genome]
  Citrate cycle, first carbon oxidation, oxaloacetate => 2-oxoglutarate (M00010)
  Citrate cycle, second carbon oxidation, 2-oxoglutarate => oxaloacetate (M00011)
  Gluconeogenesis, oxaloacetate => fructose-6P (M00003)
  Citrate cycle (TCA cycle, Krebs cycle) (M00009)
  Pyruvate oxidation, pyruvate => acetyl-CoA (M00307)
  Methylcitrate cycle (M00982)
